Organism: Solidesulfovibrio aerotolerans. Proteins placed by automatic annotation (unreviewed entries).

Other members. Genes: lspA (GTA51_03140, A0A7C9MJG4)

Pathway: lipoprotein biosynthesis (signal peptide cleavage) (protein modification) in Solidesulfovibrio aerotolerans.
